Pathway: Tyrosine metabolism - Achromobacter ruhlandii SCCH3:ACH 33-1365
KEGG pathway aruh00350
Organism: Achromobacter ruhlandii SCCH3:ACH 33-1365
The steps and any description are KEGG's general ones. This genome's genes are matched to them by orthology.
Only part of this genome's gene assignments is listed here.
Class: Metabolism > Amino acid metabolism

## Reactions
L-Tyrosine <=> 3-(4-Hydroxyphenyl)pyruvate. L-Tyrosine + 2-Oxoglutarate <=> 3-(4-Hydroxyphenyl)pyruvate + L-Glutamate (R00734, EC 2.6.1.9). Catalysed by histidinol-phosphate aminotransferase: hisC1 (AruCF_0189), hisC2 (AruCF_0954), AruCF_3700.
4-Maleylacetoacetate <=> 4-Fumarylacetoacetate (R03181, EC 5.2.1.2). Catalysed by maleylacetoacetate isomerase: maiA1 (AruCF_0345), maiA2 (AruCF_1014).
4-Fumarylacetoacetate => Acetoacetate + Fumarate. Acetoacetate + Fumarate <=> 4-Fumarylacetoacetate + H2O (R01364, EC 3.7.1.2). Catalysed by fumarylacetoacetase: AruCF_4406.
5-Carboxy-2-oxohept-3-enedioate => 2-Hydroxyhepta-2,4-dienedioate. 5-Carboxy-2-oxohept-3-enedioate <=> 2-Hydroxyhepta-2,4-dienedioate + CO2 (R04380, EC 4.1.1.68). Catalysed by 5-oxopent-3-ene-1,2,5-tricarboxylate decarboxylase / 2-hydroxyhepta-2,4-diene-1,7-dioate isomerase: hpaG1 (AruCF_1942), hpaG2 (AruCF_1943).
2-Hydroxyhepta-2,4-dienedioate <=> 2-Oxohept-3-enedioate. 2-Oxohept-3-enedioate <=> 2-Hydroxyhepta-2,4-dienedioate (R04134, EC 5.3.3.-). Catalysed by 5-oxopent-3-ene-1,2,5-tricarboxylate decarboxylase / 2-hydroxyhepta-2,4-diene-1,7-dioate isomerase: hpaG1, hpaG2.
3,4-Dihydroxyphenylethyleneglycol <=> 3,4-Dihydroxymandelaldehyde. 3,4-Dihydroxyphenylethyleneglycol + NAD+ <=> 3,4-Dihydroxymandelaldehyde + NADH + H+ (R04880, EC 1.1.1.1). Catalysed by S-(hydroxymethyl)glutathione dehydrogenase / alcohol dehydrogenase: AruCF_5422.
